Pathway: Polyketide sugar unit biosynthesis - Oceanicoccus sagamiensis
KEGG pathway osg00523
Organism: Oceanicoccus sagamiensis (Prokaryotes > Bacteria > other Gammaproteobacteria > Oceanicoccus)
Derived from the reference map by orthology, which does not show that the pathway is active here.
Class: Metabolism > Metabolism of terpenoids and polyketides

## dTDP-L-Rha biosynthesis, Glc-1P => dTDP-L-Rha (module M00793, complete in this genome)
1. D-Glucose 1-phosphate => dTDP-glucose. dTTP + D-Glucose 1-phosphate <=> Diphosphate + dTDP-glucose (R02328, EC 2.7.7.24). Catalysed by glucose-1-phosphate thymidylyltransferase: BST96_07020.
2. dTDP-glucose => dTDP-4-oxo-6-deoxy-D-glucose. dTDP-glucose <=> dTDP-4-oxo-6-deoxy-D-glucose + H2O (R06513, EC 4.2.1.46). Catalysed by dTDP-glucose 4,6-dehydratase: BST96_07025.
3. dTDP-4-oxo-6-deoxy-D-glucose <=> dTDP-4-dehydro-beta-L-rhamnose (R06514, EC 5.1.3.13). Catalysed by dTDP-4-dehydrorhamnose 3,5-epimerase: BST96_07015.
4. dTDP-4-dehydro-beta-L-rhamnose => dTDP-L-rhamnose. dTDP-L-rhamnose + NADP+ <=> dTDP-4-dehydro-beta-L-rhamnose + NADPH + H+ (R02777, EC 1.1.1.133). Catalysed by dTDP-4-dehydrorhamnose reductase: BST96_07010, BST96_10420.

## Compounds on the reference map, across all species
D-Glucose 1-phosphate; dTDP-4-dehydro-beta-L-rhamnose; dTDP-glucose; dTDP-6-deoxy-beta-L-talose; dTDP-L-rhamnose; dTDP-4-amino-4,6-dideoxy-D-glucose; dTDP-D-glucuronate; dTDP-3,4-dioxo-2,6-dideoxy-D-glucose; dTDP-D-fucose; dTDP-4-dimethylamino-4,6-dideoxy-5-C-methyl-D-allose; dTDP-4-oxo-5-C-methyl-L-rhamnose; dTDP-4-amino-4,6-dideoxy-5-C-methyl-D-allose; dTDP-4-oxo-6-deoxy-D-glucose; dTDP-3-oxo-6-deoxy-D-glucose; dTDP-3-oxo-4,6-dideoxy-D-glucose; dTDP-3-amino-3,4,6-trideoxy-D-glucose; dTDP-D-desosamine; dTDP-6-deoxy-D-allose; dTDP-3-methyl-4-oxo-2,6-dideoxy-L-allose; dTDP-L-mycarose; Maltol; dTDP-L-megosamine; dTDP-L-olivose; dTDP-L-oleandrose; dTDP-4-oxo-2,6-dideoxy-D-glucose; dTDP-3-amino-3,6-dideoxy-D-glucose; dTDP-4-oxo-6-deoxy-D-allose; dTDP-4-oxo-2,6-dideoxy-L-mannose; dTDP-4-oxo-2,6-dideoxy-D-allose; dTDP-D-mycaminose; dTDP-3-amino-2,3,6-trideoxy-4-keto-D-glucose; dTDP-5-dimethyl-L-lyxose; dTDP-3-oxo-2,6-dideoxy-D-glucose; dTDP-2,6-dideoxy-D-kanosamine; dTDP-D-angolosamine; dTDP-4-oxo-2,3,6-trideoxy-D-glucose; dTDP-4-amino-2,3,4,6-tetradeoxy-D-glucose; dTDP-D-forosamine; dTDP-3-methyl-4-oxo-2,6-dideoxy-D-glucose; dTDP-3-amino-3,6-dideoxy-alpha-D-galactopyranose; dTDP-3-dimethylamino-3,6-dideoxy-alpha-D-galactopyranose; dTDP-3-dehydro-6-deoxy-alpha-D-galactopyranose; dTDP-3-acetamido-3,6-dideoxy-alpha-D-galactopyranose; dTDP-alpha-D-fucofuranose; dTDP-3-O-methyl-4-oxo-2,6-dideoxy-L-mannose; dTDP-3-N,N-dimethylamino-2,3,6-trideoxy-4-keto-D-glucose; dTDP-3-N,N-dimethylamino-4-oxo-2,3,6-trideoxy-L-allose; dTDP-4-hydroxyamino-4,6-dideoxy-alpha-D-glucose; dTDP-4-deoxy-4-thio-alpha-D-digitoxose; dTDP-3-O-methyl-beta-L-rhamnose; dTDP-4-oxo-alpha-D-xylose; dTDP-4-oxo-2-deoxy-alpha-D-pentos-2-ene; dTDP-4-oxo-2-deoxy-beta-L-xylose; dTDP-4-amino-2,4-dideoxy-beta-L-xylose; dTDP-4-methylamino-2,4-dideoxy-beta-L-xylose; dTDP-4-ethylamino-3-O-methyl-2,4-dideoxy-L-threo-pentopyranose; dTDP-3-methyl-4-oxo-alpha-D-ribopyranose; dTDP-madurosamine

## Modules complete in this genome
dTDP-L-Rha biosynthesis, Glc-1P => dTDP-L-Rha (M00793)

## Related pathways
Novobiocin biosynthesis; Amino sugar and nucleotide sugar metabolism; Streptomycin biosynthesis
